# RNA polymerase - Haliscomenobacter hydrossis
KEGG pathway hhy03020
Organism: Haliscomenobacter hydrossis (Prokaryotes > Bacteria > Bacteroidota > Haliscomenobacter)
The steps and any description are KEGG's general ones. This genome's genes are matched to them by orthology.
Class: Genetic Information Processing > Transcription

[Genes]
* Halhy_4574: DNA-directed RNA polymerase subunit beta [K03043; EC 2.7.7.6]
* Halhy_4575: DNA-directed RNA polymerase subunit beta' [K03046; EC 2.7.7.6]
* Halhy_4768: DNA-directed RNA polymerase subunit alpha [K03040; EC 2.7.7.6]
